Agmatine biosynthesis in Pseudomonas linyingensis

Class: Amine and polyamine biosynthesis. Proteins placed by automatic annotation (unreviewed entries).

Sub-pathway: agmatine from L-arginine
Step 1 of 1: arginine decarboxylase (EC 4.1.1.19). Genes: speA (SAMN05216201_10295, A0A1H6T5E4)
  L-arginine + H(+) = agmatine + CO2 [RHEA:17641]
